Glutamine biosynthesis in Mesotoga prima MesG1.Ag.4.2

Genome GCF_000147715.2 (Thermotogota); 3 of 6 orthologous groups present.

- GdhA, Glutamate dehydrogenase (COG0334; EC 1.4.1.2;EC 1.4.1.4): THEBA_RS07430 (WP_014731087.1, 417 aa)
- GlnA, Glutamine synthetase (COG0174; EC 6.3.1.2): THEBA_RS00365 (WP_014729976.1, 441 aa)
- GltD, NADPH-dependent glutamate synthase small chain (COG0493; EC 1.4.1.13): THEBA_RS00500 (WP_014730001.1, 459 aa), THEBA_RS09085 (WP_014731289.1, 609 aa)
Not found in this genome: GltB1 (COG0067), GltB2 (COG0069), GltB3 (COG0070)
